Organism: Paraburkholderia sartisoli. Proteins placed by automatic annotation (unreviewed entries).

Member: acyl phosphate:glycerol-3-phosphate acyltransferase (EC 2.3.1.275). Genes: plsY (SAMN05192564_101429, A0A1H3YSN4)
  an acyl phosphate + sn-glycerol 3-phosphate = a 1-acyl-sn-glycero-3-phosphate + phosphate [RHEA:34075]
Member: phosphate acyltransferase (EC 2.3.1.274). Genes: plsX (SAMN05192564_101782, A0A1H3ZKC2)
  a fatty acyl-[ACP] + phosphate = an acyl phosphate + holo-[ACP] [RHEA:42292]

Pathway: phospholipid metabolism (lipid metabolism) in Paraburkholderia sartisoli.
